A KEGG organism pathway
Organism: Mesomycoplasma hyopneumoniae 232 (Prokaryotes > Bacteria > Mycoplasmatota > Mesomycoplasma)
Derived from the reference map by orthology, which does not show that the pathway is active here.

Reaction sequence 1 (genes listed for only part of it)
Step 1: L-Methionine => S-Adenosyl-L-methionine. Orthophosphate + Diphosphate + S-Adenosyl-L-methionine <=> ATP + L-Methionine + H2O (R00177, EC 2.5.1.6). Catalysed by S-adenosylmethionine synthetase: metK (mhp450).
Step 2: S-Adenosyl-L-methionine => S-Adenosyl-L-homocysteine. S-Adenosyl-L-methionine + DNA cytosine <=> S-Adenosyl-L-homocysteine + 5-Methylcytosine in DNA (R04858, EC 2.1.1.37). Catalysed by DNA (cytosine-5)-methyltransferase 1: mhp633.
Step 3: S-Adenosyl-L-homocysteine => L-Homocysteine. Reaction R00192. No gene is listed for this step.
Step 4: L-Serine + L-Homocysteine => L-Cystathionine. Reaction R01290. No gene is listed for this step.

Further reactions
5'-Methylthioadenosine => 5-Methylthio-D-ribose. 5'-Methylthioadenosine + H2O <=> Adenine + 5-Methylthio-D-ribose (R01401, EC 3.2.2.9). Catalysed by adenosylhomocysteine nucleosidase: mhp473.
S-Adenosyl-L-homocysteine => S-Ribosyl-L-homocysteine. S-Adenosyl-L-homocysteine + H2O <=> S-Ribosyl-L-homocysteine + Adenine (R00194, EC 3.2.2.9). Catalysed by adenosylhomocysteine nucleosidase: mhp473.
Mercaptopyruvate => 3-Mercaptolactate. 3-Mercaptolactate + NAD+ <=> Mercaptopyruvate + NADH + H+ (R03104, EC 1.1.1.27). Catalysed by L-lactate dehydrogenase: IctD (mhp245), ldh (mhp469).

The pathway described above: Cysteine and methionine metabolism - Mesomycoplasma hyopneumoniae 232
KEGG pathway mhy00270
Class: Metabolism > Amino acid metabolism

Cysteine and methionine are sulfur-containing amino acids. Cysteine is synthesized from serine through different pathways in different organism groups. In bacteria and plants, cysteine is converted from serine (via acetylserine) by transfer of hydrogen sulfide. In animals, methionine-derived homocysteine is used as sulfur source and its condensation product with serine (cystathionine) is converted to cysteine. Cysteine is metabolized to pyruvate in multiple routes. Methionine is an essential amino acid, which animals cannot synthesize. In bacteria and plants, methionine is synthesized from aspartate. S-Adenosylmethionine (SAM), synthesized from methionine and ATP, is a methyl group donor in many important transfer reactions including DNA methylation for regulation of gene expression. SAM may also be used to regenerate methionine in the methionine salvage pathway.
